Organism: Davidia involucrata
Source: MapMan bin assignment (PLAZA 5.0)

Transcription factor protease (2):
Dinv36641, Dinv41612

Transcription factor protease (1):
Dinv05283

Transcription factor (2):
Dinv36122, Dinv20764

Regulatory co-chaperone (2):
Dinv22950, Dinv28566

MapMan bin: Multi-process regulation > UPR (Unfolded Protein Response) signalling > S1P/S2P-bZIP17/28 pathway
Identifier: 27.11.2
Parent bin: Multi-process regulation > UPR (Unfolded Protein Response) signalling
Child terms with annotated genes: Multi-process regulation > UPR (Unfolded Protein Response) signalling > S1P/S2P-bZIP17/28 pathway > transcription factor protease (S1P) (2); Multi-process regulation > UPR (Unfolded Protein Response) signalling > S1P/S2P-bZIP17/28 pathway > transcription factor protease (S2P) (1); Multi-process regulation > UPR (Unfolded Protein Response) signalling > S1P/S2P-bZIP17/28 pathway > transcription factor (bZIP17/28) (2); Multi-process regulation > UPR (Unfolded Protein Response) signalling > S1P/S2P-bZIP17/28 pathway > regulatory co-chaperone (BAG7) (2)
